One subsystem of EMBL GEMs Streptomyces leeuwenhoekii C34 DSM 42122 NRRL B 24963, a genome-scale metabolic model of Streptomyces leeuwenhoekii C34 DSM 42122 NRRL B 24963: 8 reactions and 15 genes.
The model file names no subsystems; reactions are grouped by the subsystem or pathway that their identifiers have in BiGG, VMH, KEGG or MetaCyc, so a group may be only a fragment of its pathway.

1. Alanyl aminopeptidase (cys-gly), EC 3.4.13.18
   Cys-Gly + H2O -> L-Cysteine + Glycine  (cytosol)
   Genes: WP_029382948.1 or WP_029383438.1

2. Cysteine Desulfhydrase, EC 4.4.1.8
   L-Cysteine + H2O -> Hydrogen sulfide + Ammonium + Pyruvate  (cytosol)
   Genes: WP_029386264.1

3. Cysteine synthase, EC 2.5.1.65
   O-Acetyl-L-serine + Hydrogen sulfide -> Acetate + L-Cysteine + H+  (cytosol)
   Genes: WP_029381658.1 or WP_029385764.1 or WP_029387200.1 or WP_047121615.1

4. Sulfate adenyltransferase, EC 2.7.7.4
   ATP + GTP + H2O + Sulfate -> Adenosine 5'-phosphosulfate + GDP + Phosphate + Diphosphate  (cytosol)
   Genes: WP_029386959.1 or (WP_029383575.1 and WP_029383576.1)

5. Adenylyl-sulfate kinase, EC 2.7.1.25
   Adenosine 5'-phosphosulfate + ATP -> ADP + H+ + 3'-Phosphoadenylyl sulfate  (cytosol)
   Genes: WP_078648192.1 or (WP_029383575.1 and WP_029383576.1)

6. Phosphoadenylyl-sulfate reductase (thioredoxin), EC 1.8.4.8
   3'-Phosphoadenylyl sulfate + Reduced thioredoxin -> 2 H+ + Adenosine 3',5'-bisphosphate + Sulfite + Oxidized thioredoxin  (cytosol)
   Genes: WP_029383573.1 or WP_029384658.1 or WP_029385409.1

7. 3',5'-bisphosphate nucleotidase, EC 3.1.3.7
   H2O + Adenosine 3',5'-bisphosphate -> AMP + Phosphate  (cytosol)

8. Serine O-acetyltransferase, EC 2.3.1.30
   Acetyl-CoA + L-Serine <-> O-Acetyl-L-serine + CoA  (cytosol)
   Genes: WP_029386124.1

Subsystem: Cysteine Metabolism